MapMan bin: Photosynthesis > photophosphorylation > chlororespiration > NADH dehydrogenase-like (NDH) complex > subcomplex B > component PnsB2/NDF2
Species: Zostera marina
Database: MapMan bin assignment (PLAZA 5.0)
Identifier: 1.1.8.1.3.2
Parent bin: Photosynthesis > photophosphorylation > chlororespiration > NADH dehydrogenase-like (NDH) complex > subcomplex B

Genes assigned to this bin (1):
- Zosma04g06260
